Pathway: Oxidative phosphorylation - Agromyces archimandritae
KEGG pathway aarc00190
Organism: Agromyces archimandritae (Prokaryotes > Bacteria > Actinomycetota > Agromyces)
Projected from a reference pathway through KEGG orthologs, so not all of it need apply to this organism.
Class: Metabolism > Energy metabolism

Reactions:
Succinate + Quinone => Fumarate + Hydroquinone. Quinone + Succinate <=> Hydroquinone + Fumarate (R02164, EC 1.3.5.1). Catalysed by succinate dehydrogenase flavoprotein subunit: G127AT_03595; succinate dehydrogenase iron-sulfur subunit: G127AT_03600; succinate dehydrogenase cytochrome b subunit: sdhC (G127AT_03585); succinate dehydrogenase membrane anchor subunit: G127AT_03590.

Other genes on the map:
G127AT_12805: NAD(P)/FAD-dependent oxidoreductase [K03885; EC 1.6.5.9]
G127AT_00520: Rieske 2Fe-2S domain-containing protein [K03890; EC 7.1.1.8]
G127AT_00525: ubiquinol-cytochrome c reductase cytochrome b subunit [K03891; EC 7.1.1.8]
G127AT_00515: c-type cytochrome [K03889; EC 7.1.1.8]
G127AT_15690: heme o synthase [K02257; EC 2.5.1.141]
G127AT_00535: cytochrome c oxidase subunit 4 [K27109; EC 7.1.1.9]
G127AT_00510: heme-copper oxidase subunit III [K02276; EC 7.1.1.9]
ctaD (G127AT_00540): cytochrome c oxidase subunit I [K02274; EC 7.1.1.9]
coxB (G127AT_00545): cytochrome c oxidase subunit II [K02275; EC 7.1.1.9]
G127AT_15700: heme A synthase [K02259; EC 1.17.99.9]
G127AT_01060: cytochrome ubiquinol oxidase subunit I [K00425; EC 7.1.1.7]
cydB (G127AT_01055): cytochrome d ubiquinol oxidase subunit II [K00426; EC 7.1.1.7]
G127AT_02650: F0F1 ATP synthase subunit alpha [K02111; EC 7.1.2.2, 7.2.2.1]
atpD (G127AT_02640): F0F1 ATP synthase subunit beta [K02112; EC 7.1.2.2, 7.2.2.1]
G127AT_02645: F0F1 ATP synthase subunit gamma [K02115]
G127AT_02655: F0F1 ATP synthase subunit delta [K02113]
G127AT_02635: F0F1 ATP synthase subunit epsilon [K02114]
atpB (G127AT_02670): F0F1 ATP synthase subunit A [K02108]
G127AT_02660: F0F1 ATP synthase subunit B [K02109]
atpE (G127AT_02665): ATP synthase F0 subunit C [K02110]
ppa (G127AT_05000): inorganic diphosphatase [K01507; EC 3.6.1.1]
G127AT_11730: RNA degradosome polyphosphate kinase [K00937; EC 2.7.4.1]

Modules complete in this genome:
Succinate dehydrogenase, prokaryotes (M00149)
Cytochrome bc1 complex respiratory unit (M00151)
Cytochrome c oxidase, prokaryotes (M00155)
F-type ATPase, prokaryotes and chloroplasts (M00157)
